L-valine biosynthesis in Candidatus Kinetoplastidibacterium stringomonadis TCC290E

Class: Amino-acid biosynthesis. Proteins placed by automatic annotation (unreviewed entries).

Sub-pathway: L-valine from pyruvate
Step 1 of 4: acetolactate synthase (EC 2.2.1.6). Genes: CONE_0772 (M1LSH1), CONE_0771 (M1LWQ4)
  2 pyruvate + H(+) = (2S)-2-acetolactate + CO2 [RHEA:25249]
Step 2 of 4: ketol-acid reductoisomerase (NADP(+)) (EC 1.1.1.86); ketol-acid reductoisomerase [NAD(P)(+)] (EC 1.1.1.383). Genes: ilvC (CONE_0770, M1M950)
  (2R)-2,3-dihydroxy-3-methylbutanoate + NADP(+) = (2S)-2-acetolactate + NADPH + H(+) [RHEA:22068]
  (2R,3R)-2,3-dihydroxy-3-methylpentanoate + NADP(+) = (S)-2-ethyl-2-hydroxy-3-oxobutanoate + NADPH + H(+) [RHEA:13493]
Step 3 of 4: dihydroxy-acid dehydratase (EC 4.2.1.9). Genes: ilvD (CONE_0291, M1M7U3)
  (2R)-2,3-dihydroxy-3-methylbutanoate = 3-methyl-2-oxobutanoate + H2O [RHEA:24809]
  (2R,3R)-2,3-dihydroxy-3-methylpentanoate = (S)-3-methyl-2-oxopentanoate + H2O [RHEA:27694]
